A KEGG organism pathway
Organism: Fervidobacterium islandicum (Prokaryotes > Bacteria > Thermotogota > Fervidobacterium)
The steps and any description are KEGG's general ones. This genome's genes are matched to them by orthology.

Genes:
NA23_10400: DNA-directed RNA polymerase subunit beta [K03043; EC 2.7.7.6]
NA23_10395: DNA-directed RNA polymerase subunit beta' [K03046; EC 2.7.7.6]
NA23_06985: DNA-directed RNA polymerase subunit alpha [K03040; EC 2.7.7.6]
NA23_09815: DNA-directed RNA polymerase subunit omega [K03060; EC 2.7.7.6]

This pathway is RNA polymerase - Fervidobacterium islandicum.
KEGG pathway fia03020
Class: Genetic Information Processing > Transcription
